L-glutamate degradation IV

Organism: Oryza glaberrima
Source: OglaberrimaCyc enzyme list, placed on PMN pathways by enzyme name (computationally predicted pathway/genome database)

Steps:
1. L-glutamate + H+ => 4-aminobutanoate + CO2 (EC 4.1.1.15; GLUTDECARBOX-RXN)
   enzyme: glutamate decarboxylase A, encoded by ORGLA03G0409700, ORGLA04G0110500, ORGLA04G0110800, ORGLA09G0167600, ORGLA09G0169300, ORGLA08G0153200, ORGLA03G0093400, ORGLA05G0146700
2. 4-aminobutanoate + 2-oxoglutarate => succinate semialdehyde + L-glutamate (EC 2.6.1.19; GABATRANSAM-RXN)
   enzyme: 4-aminobutyrate aminotransferase, encoded by ORGLA04G0222700, ORGLA08G0053600
3. H+ + NADPH + succinate semialdehyde => NADP+ + 4-hydroxybutanoate (EC 1.1.1; RXN-11002)
   enzyme: succinate semialdehyde reductase (NADPH), encoded by ORGLA08G0000400, ORGLA02G0178900
4. 4-aminobutanoate + pyruvate => succinate semialdehyde + L-alanine (EC 2.6.1.96; RXN-6902)
   enzyme: gamma aminobutyrate transaminase, encoded by ORGLA04G0222600, ORGLA04G0222700, ORGLA08G0053600, ORGLA02G0008700
   follows step 1
5. succinate semialdehyde + H2O + NAD+ => succinate + NADH + 2 H+ (EC 1.2.1.24; SUCCINATE-SEMIALDEHYDE-DEHYDROGENASE-RXN)
   enzyme: succinate semialdehyde dehydrogenase (NAD+), encoded by ORGLA02G0051200
   follows step 2

Genes (15): ORGLA03G0409700, ORGLA04G0110500, ORGLA04G0110800, ORGLA09G0167600, ORGLA09G0169300, ORGLA08G0153200, ORGLA03G0093400, ORGLA05G0146700, ORGLA04G0222700, ORGLA08G0053600, ORGLA08G0000400, ORGLA02G0178900, ORGLA04G0222600, ORGLA02G0008700, ORGLA02G0051200

Identifier: PWY-4321
Synonyms: GABA shunt; 4-aminobutyrate shunt; γ-aminobutyrate shunt
Pathway class: L-glutamate Degradation
Evidence in the reference record: computational

Summary (from the reference record of this pathway):
4-aminobutanoate (GABA) is the major inhibitory neurotransmitter in the mammalian brain. Recent findings suggest that GABA has a role as a signal molecule in plants as well [PMID 15003233]. In both animals and plants GABA is produced by the cytosolic enzyme glutamate decarboxylase. GABA is degraded to succinate by the enzymes γ-aminobutyrate transaminase and NAD-dependent succinate semialdehyde dehydrogenase. The transamination of (GABA) with 2-oxoglutarate to form succinate semialdehyde was first discovered in mammalian brain [PMID 13044808]. The action of these three enzymes combined defines a short pathway known as the GABA shunt, since it channels glutamate into the the TCA cycle I (prokaryotic) bypassing two steps of that cycle. This eukaryotic pathway starts at the cytosol, where GABA is formed from glutamate. GABA then enters the mytochondrion, where the other two enzymes operate [PMID 15003233]. An alternative route of converting succinic semialdehyde is via the cytosolic enzyme γ-hydroxybutyrate dehydrogenase. The role of the alternative product 4-hydroxybutyrate in plants is unclear. While mammals only have 2-oxoglutarate-dependent GABA-transaminase (see GABA shunt), both 2-oxoglutarate-dependent and pyruvate-dependent GABA-transaminase activities have been detected in crude plant extracts. The physiological roles and significance of this pathway include: 1) Assimilates carbons from glutamate to succinate which then enters the TCA cycle and thus functions as part of the mechanism plants use to maintain the carbon-nitrogen balance; 2) Protects plants from oxidative stress by providing the mitochondrial respiratory chain with NADH and succinate, generated in the succinic semialdehyde dehydrogenase reaction; 3) Glutamate decarboxylase (GAD) is activated by acidic pH, and that the reaction catalyzed by GAD removes protons suggesting the pathway may also regulate the cytosolic pH balance; 4) The intermediate metabolite γ-aminobutyrate (GABA) is speculated to function as a nitrogen storage form, a deterrent of plant pathogen, an osmo-regulator, and a plant signal molecule involved in pollen tube growth. For a comprehensive review see [PMID 15003233].
